767916.3 (emmamglass/ProbioticsAndWomensHealth): phytyl diphosphate biosynthesis
Organism: Mycobacterium paraense
3 reactions and 1 gene.
The model file names no subsystems; reactions are grouped by the subsystem or pathway that their identifiers have in BiGG, VMH, KEGG or MetaCyc, so a group may be only a fragment of its pathway.
Identifiers like geh:HYN69_05455 are KEGG genes, often of other species, which seem to stand in for this genome's matching genes.

1. RXN-7658, EC 1.3.1.-
   NADPH + H+ + Geranylgeranyl diphosphate ⇌ Dihydrogeranylgeranyl diphosphate + NADP  (cytosol)
   Genes: geh:HYN69_05455

2. RXN-7659, EC 1.3.1.-
   NADPH + H+ + Dihydrogeranylgeranyl diphosphate ⇌ NADP + Tetrahydrogeranylgeranyl diphosphate  (cytosol)
   Genes: geh:HYN69_05455

3. RXN-7660, EC 1.3.1.-
   Tetrahydrogeranylgeranyl diphosphate + NADPH + H+ ⇌ NADP + Phytyl diphosphate  (cytosol)
   Genes: geh:HYN69_05455